Organism: Marchantia polymorpha
Source: MapMan bin assignment (PLAZA 5.0)

Genes assigned to this bin (2):
- Mapoly0198s0016
- Mapoly0086s0056

MapMan bin: Carbohydrate metabolism > mannose metabolism > aldose 6-phosphate reductase
Identifier: 3.6.3
Parent bin: Carbohydrate metabolism > mannose metabolism
